Organism: Legionella oakridgensis ATCC 33761 = DSM 21215. Proteins placed by automatic annotation (unreviewed entries).

Sub-pathway: pyridoxal 5'-phosphate from pyridoxine 5'-phosphate
Step 1 of 1: pyridoxal 5'-phosphate synthase (EC 1.4.3.5). Genes: pdxH (Loa_00541, W0BBV8)
  pyridoxine 5'-phosphate + O2 = pyridoxal 5'-phosphate + H2O2 [RHEA:15149]
  pyridoxamine 5'-phosphate + O2 + H2O = pyridoxal 5'-phosphate + H2O2 + NH4(+) [RHEA:15817]

Pathway: pyridoxal 5'-phosphate salvage (cofactor metabolism) in Legionella oakridgensis ATCC 33761 = DSM 21215.
